One subsystem of AGORA2 Corynebacterium tuberculostearicum SK141, a genome-scale metabolic model of Corynebacterium tuberculostearicum SK141, version 2.01: 13 reactions and 11 genes.

1. 3,4-Dihydroxy-2-butanone-4-phosphate synthase, EC 4.1.99.12
   D-ribulose 5-phosphate(2-) -> 3,4-dihydroxy-2-butanone 4-phosphate + Formate + H+  (cytosol)
   Genes: 553206.4.1319_6.peg
   MetaNetX MNXR26412

2. riboflavin synthase, EC 2.5.1.9
   4-(1-D-Ribitylamino)-5-aminouracil + 3,4-dihydroxy-2-butanone 4-phosphate -> 6,7-Dimethyl-8-(1-D-ribityl)lumazine + 2 H2O + phosphate  (cytosol)
   Genes: 553206.4.1318_8.peg
   MetaNetX MNXR82301

3. riboflavin synthase, EC 2.5.1.9
   2 6,7-Dimethyl-8-(1-D-ribityl)lumazine -> 4-(1-D-Ribitylamino)-5-aminouracil + Riboflavin  (cytosol)
   Genes: 553206.4.1320_10.peg
   MetaNetX MNXR84099

4. Riboflavin Kinase, EC 2.7.1.26
   ATP + Riboflavin -> ADP + FMN + H+  (cytosol)
   Genes: 553206.4.1479_17_19.peg
   KEGG R00549; MetaNetX MNXR103429

5. FMN Adenylyltransferase, EC 2.7.7.2
   ATP + FMN + H+ -> FAD + Diphosphate  (cytosol)
   Genes: 553206.4.1479_17_19.peg
   Rhea 17240; KEGG R00161; MetaNetX MNXR95501

6. FMN reductase, EC 1.5.1.29
   FMN + H+ + NADH -> Reduced FMN + NAD+  (cytosol)
   Genes: g.2253.peg.755
   MetaNetX MNXR69003

7. GTP cyclohydrolase II, EC 3.5.4.25
   GTP + 3 H2O -> 2,5-Diamino-6-hydroxy-4-(5-phosphoribosylamino)-pyrimidine + Formate + 2 H+ + Diphosphate  (cytosol)
   Genes: 553206.4.1319_6.peg
   MetaNetX MNXR2835

8. diaminohydroxyphosphoribosylaminopyrimidine deaminase, EC 3.5.4.26
   2,5-Diamino-6-hydroxy-4-(5-phosphoribosylamino)-pyrimidine + H2O + H+ -> 5-Amino-6-(5-phosphoribosylamino)uracil + Ammonium  (cytosol)
   Genes: g.2253.peg.745 and g.2253.peg.745
   MetaNetX MNXR82287

9. 5-amino-6-(5-phosphoribosylamino)uracil reductase, EC 1.1.1.193
   5-Amino-6-(5-phosphoribosylamino)uracil + H+ + NADPH -> 5-Amino-6-(5-phosphoribitylamino)uracil + NADP+  (cytosol)
   Genes: 553206.4.1321_2_5.peg
   MetaNetX MNXR745

10. GTP cyclohydrolase II (25drapp), EC 3.5.4.25
   GTP + 3 H2O -> 2,5-Diamino-6-(ribosylamino)-4-(3H)-pyrimidinone 5-phosphate + Formate + 2 H+ + Diphosphate  (cytosol)
   Genes: 553206.4.peg.1319

11. diaminohydroxyphosphoribosylaminopryrimidine deaminase (25drapp), EC 3.5.4.26
   2,5-Diamino-6-(ribosylamino)-4-(3H)-pyrimidinone 5-phosphate + H2O + H+ -> 5-Amino-6-(5-phosphoribosylamino)uracil + Ammonium  (cytosol)
   Genes: 553206.4.1321_2_5.peg

12. GTP diphosphokinase, EC 2.7.6.5
   ATP + GTP -> AMP + Guanosine 3-diphosphate 5-triphosphate + H+  (cytosol)
   Genes: g.2253.peg.299
   MetaNetX MNXR69192

13. 5-Nucleotidase (dTMP), EC 3.1.3.35, 3.1.3.5, 3.1.3.89
   H2O + NMN -> phosphate + N-Ribosylnicotinamide  (cytosol)
   Genes: g.2253.peg.1494 or g.2253.peg.424
   MetaNetX MNXR15016

Subsystem: Vitamin B2 metabolism